Cytoskeleton organisation > microtubular network > microtubule dynamics > cortical microtubule organisation > regulatory protein (CORD)
Physcomitrium patens, MapMan bin assignment (PLAZA 5.0)

Identifier: 20.1.5.4.2
Parent bin: Cytoskeleton organisation > microtubular network > microtubule dynamics > cortical microtubule organisation

Genes assigned to this bin (6):
LOC112275090, LOC112279056, LOC112283615, LOC112284445, LOC112287312, LOC112288933
